Porphyrin metabolism - Salinicoccus halodurans
KEGG pathway shv00860
Organism: Salinicoccus halodurans (Prokaryotes > Bacteria > Bacilli > Salinicoccus)
Genes are placed on KEGG's reference pathway by orthology. The organism may not use every step.
Class: Metabolism > Metabolism of cofactors and vitamins

## Heme biosynthesis, bacteria, glutamyl-tRNA => coproporphyrin III => heme (module M00926, complete in this genome)
1. L-Glutamyl-tRNA(Glu) => (S)-4-Amino-5-oxopentanoate. L-Glutamyl-tRNA(Glu) + NADPH + H+ <=> (S)-4-Amino-5-oxopentanoate + tRNA(Glu) + NADP+ (R04109, EC 1.2.1.70). Catalysed by glutamyl-tRNA reductase: AAT16_07975.
2. (S)-4-Amino-5-oxopentanoate => 5-Aminolevulinate. 5-Aminolevulinate <=> (S)-4-Amino-5-oxopentanoate (R02272, EC 5.4.3.8). Catalysed by glutamate-1-semialdehyde 2,1-aminomutase: AAT16_07950, AAT16_09835.
3. 5-Aminolevulinate => Porphobilinogen. 2 5-Aminolevulinate <=> Porphobilinogen + 2 H2O (R00036, EC 4.2.1.24). Catalysed by porphobilinogen synthase: AAT16_07955.
4. Porphobilinogen => Hydroxymethylbilane. 4 Porphobilinogen + H2O <=> Hydroxymethylbilane + 4 Ammonia (R00084, EC 2.5.1.61). Catalysed by hydroxymethylbilane synthase: AAT16_07965.
5. Hydroxymethylbilane => Uroporphyrinogen III. Hydroxymethylbilane <=> Uroporphyrinogen III + H2O (R03165, EC 4.2.1.75). Catalysed by uroporphyrinogen-III synthase: AAT16_07960.
6. Uroporphyrinogen III => Coproporphyrinogen III. Uroporphyrinogen III <=> Coproporphyrinogen III + 4 CO2 (R03197, EC 4.1.1.37). Catalysed by uroporphyrinogen decarboxylase: AAT16_09475.
7. Coproporphyrinogen III => Coproporphyrin III. Coproporphyrinogen III + 3 Oxygen <=> Coproporphyrin III + 3 Hydrogen peroxide (R04178, EC 1.3.3.15). Catalysed by protoporphyrinogen/coproporphyrinogen III oxidase: AAT16_09465.
8. Coproporphyrin III => Fe-coproporphyrin III. Fe-coproporphyrin III + 2 H+ <=> Coproporphyrin III + Fe2+ (R11329, EC 4.99.1.9). Catalysed by protoporphyrin/coproporphyrin ferrochelatase: AAT16_09470.
9. Fe-coproporphyrin III => Heme. Fe-coproporphyrin III + 2 Hydrogen peroxide <=> Heme + 2 CO2 + 4 H2O (R11522, EC 1.3.98.5). Catalysed by hydrogen peroxide-dependent heme synthase: AAT16_13205.

## Siroheme biosynthesis, glutamyl-tRNA => siroheme (module M00846, complete in this genome)
1. L-Glutamyl-tRNA(Glu) => (S)-4-Amino-5-oxopentanoate. Reaction R04109 (AAT16_07975), as in step 1 of module M00926.
2. (S)-4-Amino-5-oxopentanoate => 5-Aminolevulinate. Reaction R02272 (AAT16_07950, AAT16_09835), as in step 2 of module M00926.
3. 5-Aminolevulinate => Porphobilinogen. Reaction R00036 (AAT16_07955), as in step 3 of module M00926.
4. Porphobilinogen => Hydroxymethylbilane. Reaction R00084 (AAT16_07965), as in step 4 of module M00926.
5. Hydroxymethylbilane => Uroporphyrinogen III. Reaction R03165 (AAT16_07960), as in step 5 of module M00926.
6. Uroporphyrinogen III => Precorrin 2. 2 S-Adenosyl-L-methionine + Uroporphyrinogen III <=> 2 S-Adenosyl-L-homocysteine + Precorrin 2 (R03194, EC 2.1.1.107). Catalysed by uroporphyrin-III C-methyltransferase: AAT16_00300.
7. Precorrin 2 => Sirohydrochlorin. Precorrin 2 + NAD+ <=> Sirohydrochlorin + NADH + H+ (R03947, EC 1.3.1.76). Catalysed by precorrin-2 dehydrogenase: AAT16_00290.
8. Sirohydrochlorin => Siroheme. Siroheme + 2 H+ <=> Fe2+ + Sirohydrochlorin (R02864, EC 4.99.1.4). Catalysed by sirohydrochlorin ferrochelatase: AAT16_00295.

## Heme biosynthesis, plants and bacteria, glutamate => heme (module M00121, partly present)
1. L-Glutamate => L-Glutamyl-tRNA(Glu). Reaction R05578. No gene is listed for this step.
2. L-Glutamyl-tRNA(Glu) => (S)-4-Amino-5-oxopentanoate. Reaction R04109 (AAT16_07975), as in step 1 of module M00926.
3. (S)-4-Amino-5-oxopentanoate => 5-Aminolevulinate. Reaction R02272 (AAT16_07950, AAT16_09835), as in step 2 of module M00926.
4. 5-Aminolevulinate => Porphobilinogen. Reaction R00036 (AAT16_07955), as in step 3 of module M00926.
5. Porphobilinogen => Hydroxymethylbilane. Reaction R00084 (AAT16_07965), as in step 4 of module M00926.
6. Hydroxymethylbilane => Uroporphyrinogen III. Reaction R03165 (AAT16_07960), as in step 5 of module M00926.
7. Uroporphyrinogen III => Coproporphyrinogen III. Reaction R03197 (AAT16_09475), as in step 6 of module M00926.
8. Coproporphyrinogen III => Protoporphyrinogen IX. Reaction R03220 or R06895. No gene is listed for this step.
9. Protoporphyrinogen IX => Protoporphyrin. Protoporphyrinogen IX + 3 Oxygen <=> Protoporphyrin + 3 Hydrogen peroxide (R03222, EC 1.3.3.4). Catalysed by protoporphyrinogen/coproporphyrinogen III oxidase: AAT16_09465.
10. Protoporphyrin => Heme. Protoporphyrin + Fe2+ <=> Heme + 2 H+ (R00310, EC 4.98.1.1). Catalysed by protoporphyrin/coproporphyrin ferrochelatase: AAT16_09470.

## Further reactions
Uroporphyrinogen I => Coproporphyrinogen I. Uroporphyrinogen I <=> Coproporphyrinogen I + 4 CO2 (R04972, EC 4.1.1.37). Catalysed by uroporphyrinogen decarboxylase: AAT16_09475.
Heme => Heme O. Heme + H2O + trans,trans-Farnesyl diphosphate <=> Heme O + Diphosphate (R07411, EC 2.5.1.141). Catalysed by heme o synthase: AAT16_02985, AAT16_05295.
Heme O => Heme A. Heme O + H2O + 2 Acceptor <=> Heme A + 2 Reduced acceptor (R07412, EC 1.17.99.9). Catalysed by heme a synthase: AAT16_05290.
Heme => 5-Oxo-delta-bilirubin + Fe2+. Heme + 5 Reduced acceptor + 4 Oxygen <=> 5-Oxo-delta-bilirubin + Fe2+ + Formaldehyde + 5 Acceptor + 4 H2O (R10468, EC 1.14.99.48). Catalysed by heme oxygenase (staphylobilin-producing): AAT16_00590.

## Modules complete in this genome
Siroheme biosynthesis, glutamyl-tRNA => siroheme (M00846)
Heme biosynthesis, bacteria, glutamyl-tRNA => coproporphyrin III => heme (M00926)
